Organism: Rhizobium pisi. Proteins placed by automatic annotation (unreviewed entries).

Member: cytochrome-c oxidase (EC 7.1.1.9). Genes: FHS26_006395 (A0A3R9BEV9), FHS26_001523 (A0A427N4M3), FHS26_000853 (A0A427N6T6), FHS26_004446 (A0A7W5BPY4)
  4 Fe(II)-[cytochrome c] + O2 + 8 H(+)(in) = 4 Fe(III)-[cytochrome c] + 2 H2O + 4 H(+)(out) [RHEA:11436]
Other members. Genes: FHS26_004449 (A0A7W5BPH3)

Pathway: oxidative phosphorylation (energy metabolism) in Rhizobium pisi.
